Organism: Flagellimonas lutaonensis. Proteins placed by automatic annotation (unreviewed entries).

Sub-pathway: D-fructose 6-phosphate from N-acetylneuraminate
Step 5 of 5: glucosamine-6-phosphate deaminase (EC 3.5.99.6). Genes: nagB (VC82_236, A0A0D5YPX2)
  alpha-D-glucosamine 6-phosphate + H2O = beta-D-fructose 6-phosphate + NH4(+) [RHEA:12172]

Pathway: N-acetylneuraminate degradation (amino-sugar metabolism) in Flagellimonas lutaonensis.
